Coenzyme metabolism > molybdenum cofactor biosynthesis
Aegilops tauschii, MapMan bin assignment (PLAZA 5.0)

Identifier: 7.1
Parent bin: Coenzyme metabolism
Child terms with annotated genes: Coenzyme metabolism > molybdenum cofactor biosynthesis > precursor Z biosynthesis (2); Coenzyme metabolism > molybdenum cofactor biosynthesis > molybdopterin biosynthesis (3); Coenzyme metabolism > molybdenum cofactor biosynthesis > molybdenum ion insertion (1); Coenzyme metabolism > molybdenum cofactor biosynthesis > modification (1)

Coenzyme metabolism > molybdenum cofactor biosynthesis > precursor Z biosynthesis (2):
AET2Gv20736700, AET5Gv20174300

Coenzyme metabolism > molybdenum cofactor biosynthesis > molybdopterin biosynthesis (3):
AET5Gv20476200, AET7Gv20333100, AET6Gv20638400

Coenzyme metabolism > molybdenum cofactor biosynthesis > molybdenum ion insertion (1):
- AET2Gv21093500

Coenzyme metabolism > molybdenum cofactor biosynthesis > modification (1):
AET7Gv21156800
